Organism: Martinezella leucaenae. Proteins placed by automatic annotation (unreviewed entries).

Member: ureidoglycolate lyase (EC 4.3.2.3). Genes: allA (GGE60_000182, A0A7W6ZP35)
  (S)-ureidoglycolate = urea + glyoxylate [RHEA:11304]

Pathway: (S)-allantoin degradation (nitrogen metabolism) in Martinezella leucaenae.
